One subsystem of AGORA2 Ruminococcus bicirculans 80 3, a genome-scale metabolic model of Ruminococcus bicirculans 80 3, version 2.01: 7 reactions and 4 genes.

reaction | equation | compartment | EC | gene rule | PMID
5aizc decarboxylase | 5-amino-1-(5-phospho-D-ribosyl)imidazole-4-carboxylate + H+ -> 5-amino-1-(5-phospho-D-ribosyl)imidazole + CO2 | cytosol | 4.1.1.21 | 1160721.6.peg.2044 | -
Purine-Nucleoside Phosphorylase (Deoxyadenosine) | 2-deoxyadenosine + phosphate <-> 2-Deoxy-D-ribose 1-phosphate + Adenine | cytosol | 2.4.2.1 | 1160721.6.peg.46 | -
Purine-Nucleoside Phosphorylase (Deoxyguanosine) | Deoxyguanosine + phosphate <-> 2-Deoxy-D-ribose 1-phosphate + Guanine | cytosol | 2.4.2.1, 2.4.2.4 | 1160721.6.peg.46 | -
Purine-Nucleoside Phosphorylase (Deoxyinosine) | Deoxyinosine + phosphate <-> 2-Deoxy-D-ribose 1-phosphate + Hypoxanthine | cytosol | 2.4.2.1, 2.4.2.4 | 1160721.6.peg.46 | -
Purine-Nucleoside Phosphorylase (Inosine) | Inosine + phosphate <-> Hypoxanthine + alpha-D-Ribose 1-phosphate | cytosol | 2.4.2.1, 2.4.2.15 | 1160721.6.peg.46 | -
Purine-Nucleoside Phosphorylase (Guanosine) | Guanosine + phosphate <-> Guanine + alpha-D-Ribose 1-phosphate | cytosol | 2.4.2.1, 2.4.2.15 | 1160721.6.peg.46 | -
Xanthine phosphoribosyltransferase, reversible | Diphosphate + Xanthosine 5-phosphate <-> 5-Phospho-alpha-D-ribose 1-diphosphate + Xanthine | cytosol | 2.4.2.22, 2.4.2.8 | 1160721.6.peg.901 or 1160721.6.peg.1660 | -

Subsystem: Purine catabolism